A KEGG organism pathway
Organism: Bombiscardovia apis (Prokaryotes > Bacteria > Actinomycetota > Bombiscardovia)
The steps and any description are KEGG's general ones. This genome's genes are matched to them by orthology.
Only part of this genome's gene assignments is listed here.

[Reactions]
* UDP-glucose <=> UDP-glucuronate. UDP-glucose + H2O + 2 NAD+ <=> UDP-glucuronate + 2 NADH + 2 H+ (R00286, EC 1.1.1.22). Catalysed by UDPglucose 6-dehydrogenase: cps2K (KIMH_04020).
* D-Glucose 1-phosphate => UDP-glucose. UTP + D-Glucose 1-phosphate <=> Diphosphate + UDP-glucose (R00289, EC 2.7.7.9). Catalysed by UTP--glucose-1-phosphate uridylyltransferase: ugpA (KIMH_07570).
* D-Mannonate <=> 2-Dehydro-3-deoxy-D-gluconate. D-Mannonate <=> 2-Dehydro-3-deoxy-D-gluconate + H2O (R05606, EC 4.2.1.8). Catalysed by mannonate dehydratase: KIMH_12860.
* D-Ribulose 5-phosphate <=> D-Xylulose 5-phosphate (R01529, EC 5.1.3.1). Catalysed by ribulose-phosphate 3-epimerase: rpe (KIMH_07450).
* L-Arabinose <=> L-Ribulose (R01761, EC 5.3.1.4). Catalysed by L-arabinose isomerase: araA (KIMH_03430).
* L-Ribulose 5-phosphate <=> D-Xylulose 5-phosphate (R05850, EC 5.1.3.4). Catalysed by L-ribulose-5-phosphate 4-epimerase: araD (KIMH_03420).

Name of this pathway: Pentose and glucuronate interconversions - Bombiscardovia apis
KEGG pathway bapk00040
Class: Metabolism > Carbohydrate metabolism
